Phenylalanine, tyrosine and tryptophan biosynthesis in Thermoplasma acidophilum DSM 1728
Subsystem of KBase model GCF_000195915.1, a genome-scale metabolic model of Thermoplasma acidophilum DSM 1728. It holds 18 reactions and 16 genes.
The model file names no subsystems; reactions are grouped by the subsystem or pathway that their identifiers have in BiGG, VMH, KEGG or MetaCyc, so a group may be only a fragment of its pathway.

- ATP + Shikimate ⇌ ADP + H+ + 3-phosphoshikimate in the cytosol. ATP:shikimate 3-phosphotransferase (EC 2.7.1.71), encoded by TA_RS01465. KEGG R02412.
- Phosphoenolpyruvate + 3-phosphoshikimate ⇌ Phosphate + 5-O--1-Carboxyvinyl-3-phosphoshikimate in the cytosol. Phosphoenolpyruvate:3-phosphoshikimate 5-O-(1-carboxyvinyl)-transferase (EC 2.5.1.19), encoded by TA_RS01460. KEGG R03460.
- 5-O--1-Carboxyvinyl-3-phosphoshikimate → Phosphate + Chorismate in the cytosol. 5-O-(1-Carboxyvinyl)-3-phosphoshikimate phosphate-lyase (chorismate-forming) (EC 4.2.3.5), encoded by TA_RS04245. KEGG R01714.
- L-Glutamine + Chorismate → Pyruvate + L-Glutamate + H+ + Anthranilate in the cytosol. Chorismate pyruvate-lyase (amino-accepting) (EC 4.1.3.27), encoded by TA_RS04160 and TA_RS04155. KEGG R00986.
- Anthranilate + PRPP → PPi + H+ + N-5-phosphoribosyl-anthranilate in the cytosol. N-(5-Phospho-D-ribosyl)anthranilate:pyrophosphate phosphoribosyl-transferase (EC 2.4.2.18), encoded by TA_RS04145. KEGG R01073.
- N-5-phosphoribosyl-anthranilate ⇌ 1-(2-carboxyphenylamino)-1-deoxyribulose 5-phosphate in the cytosol. N-(5-Phospho-beta-D-ribosyl)anthranilate ketol-isomerase (EC 5.3.1.24), encoded by TA_RS04150. KEGG R03509.
- H+ + 1-(2-carboxyphenylamino)-1-deoxyribulose 5-phosphate → H2O + CO2 + Indoleglycerol phosphate in the cytosol. 1-(2-Carboxyphenylamino)-1-deoxy-D-ribulose-5-phosphate carboxy-lyase(cyclizing) (EC 4.1.1.48), encoded by TA_RS04165. KEGG R03508.
- Indoleglycerol phosphate ⇌ Glyceraldehyde3-phosphate + indol in the cytosol. (1S,2R)-1-C-(indol-3-yl)glycerol 3-phosphate D-glyceraldehyde-3-phosphate-lyase (EC 4.1.2.8, 4.2.1.20), encoded by TA_RS04140 and TA_RS03450. KEGG R02340.
- L-Serine + indol → H2O + L-Tryptophan in the cytosol. L-serine hydro-lyase (adding indole; L-tryptophan-forming) (EC 4.2.1.122, 4.2.1.20), encoded by TA_RS04140 and TA_RS03450. KEGG R00674.
- NH3 + Chorismate → H2O + Pyruvate + H+ + Anthranilate in the cytosol. chorismate pyruvate-lyase (amino-accepting; anthranilate-forming) (EC 4.1.3.27), encoded by TA_RS04160 and TA_RS04155. KEGG R00985.
- Chorismate → Prephenate in the cytosol. Chorismate pyruvatemutase (EC 5.4.99.5), no gene assigned. KEGG R01715.
- NAD + Prephenate → NADH + CO2 + p-hydroxyphenylpyruvate in the cytosol. Prephenate:NAD+ oxidoreductase(decarboxylating) (EC 1.3.1.12), encoded by TA_RS01265. KEGG R01728.
- NADP + Prephenate → NADPH + CO2 + p-hydroxyphenylpyruvate in the cytosol. Prephenate:NADP+ oxidoreductase(decarboxylating) (EC 1.3.1.13), encoded by TA_RS01265. KEGG R01730.
- H+ + Prephenate → H2O + CO2 + Phenylpyruvate in the cytosol. prephenate hydro-lyase (decarboxylating; phenylpyruvate-forming) (EC 4.2.1.51, 4.2.1.91), encoded by TA_RS04715. KEGG R01373.
- NADP + Shikimate ⇌ NADPH + H+ + 3-Dehydroshikimate in the cytosol. Shikimate:NADP+ 3-oxidoreductase (EC 1.1.1.25, 1.1.1.282), encoded by TA_RS01470. KEGG R02413.
- H2O + Phosphoenolpyruvate + D-Erythrose4-phosphate → Phosphate + DAHP in the cytosol. Phosphoenolpyruvate:D-erythrose-4-phosphate C-(1-carboxyvinyl)transferase (phosphate hydrolysing, 2-carboxy-2-oxoethyl-forming) (EC 2.5.1.54, 4.1.2.15), encoded by TA_RS01270. KEGG R01826.
- DAHP → Phosphate + 5-Dehydroquinate in the cytosol. 2-Dehydro-3-deoxy-D-arabino-heptonate 7-phosphate phosphate-lyase (cyclyzing) (EC 4.2.3.4), encoded by TA_RS01475. KEGG R03083.
- 5-Dehydroquinate → H2O + 3-Dehydroshikimate in the cytosol. 3-Dehydroquinate hydro-lyase (EC 4.2.1.10), encoded by TA_RS00585. KEGG R03084.

Genes: TA_RS04140, TA_RS03450, TA_RS01465, TA_RS01265, TA_RS01475, TA_RS04160, TA_RS04155, TA_RS01470, TA_RS04715, TA_RS04245, TA_RS04150, TA_RS04145, TA_RS01460, TA_RS00585, TA_RS01270, TA_RS04165